Spinocerebellar ataxia - Perognathus longimembris pacificus (Pacific pocket mouse)
KEGG pathway plop05017
Organism: Perognathus longimembris pacificus (Pacific pocket mouse) (Eukaryotes > Animals > Mammals > Rodents)
Derived from the reference map by orthology, which does not show that the pathway is active here.
Class: Human Diseases > Neurodegenerative disease

[Interactions and regulation (reference wiring, genes placed by orthology)]
  L-Glutamate activates Grm1 and Gria1/Gria2/Gria3.
  Grm1 activates Gnaq.
  Gnaq activates Plcb2 group (Plcb2, Plcb4, Plcb1, Plcb3).
  Plcb2 group activates Diacylglycerol and D-myo-Inositol 1,4,5-trisphosphate.
  D-myo-Inositol 1,4,5-trisphosphate activates Itpr1/Itpr2/Itpr3.
  Diacylglycerol activates Prkca/Prkcb/Prkcg.
  Prkca/Prkcb/Prkcg has lost its interaction with Trpc3.
  Calcium cation activates Ryr1.
  Atxn2l/Atxn2/Atxn3 activates Itpr1/Itpr2/Itpr3.
  Pdyn activates Grin1 group (Grin1, Grin2a, Grin2b, Grin2c, Grin2d, Grin3a, Grin3b).
  Oma1 activates Opa1.
  Prkca/Prkcb/Prkcg inhibits Trpc3.
  Sptbn2 inhibits Grm1.
  Atxn3 indirectly inhibits the complex of Psma6 group (Psma6, Psma2, Psma4, Psma7, Psma8, Psma5, Psma1, Psma3, Psmb6, Psmb7, Psmb3, Psmb2, Psmb5, Psmb1, Psmb4, 125352613 [PSMA3], 125344905 [PSMB5]) + Psmc2 group (Psmc2, Psmc1, Psmc4, Psmc6, Psmc3, Psmc5, Psmd2, Psmd1, Psmd3, Psmd9, Psmd12, Psmd11, Psmd6, Psmd7, Psmd13, Psmd4, Psmd14, Psmd8, Adrm1, Sem1, 125347281 [PSMC2], 125359367 [PSMC6], 125360978 [SHFM1]).
  The complex of Ern1 + Traf2 activates Map3k5.
  Map3k5 activates Mapk9/Mapk8/Mapk10.
  Atxn1/Atxn1l inhibits Kat5.
  The complex of Kat5 + Rora has lost its interaction with Itpr1, Atp2a1/Atp2a2/Atp2a3, Trpc3, Slc1a6 and Grm1.
  Ambra1 activates Becn2/Becn1 by phosphorylation.
  Atxn3 has lost its interaction with Becn2/Becn1.
  Pum1/Pum2 has lost its interaction with Atxn1/Atxn1l.
  Mtor inhibits Ulk1/Ulk2 by phosphorylation.
  Pik3c3 activates 1-Phosphatidyl-1D-myo-inositol 3-phosphate.
  1-Phosphatidyl-1D-myo-inositol 3-phosphate activates Wipi2/Wipi1.
  Atg2a/Atg2b binds Wipi2/Wipi1.
  Tbpl1/Tbp/Tbpl2 has lost its interaction with Xbp1 and Myod1.
  Tbpl1/Tbp/Tbpl2 inhibits Rbpjl/Rbpj, Sp1, Gtf2b and Nfya.
  Reln activates Vldlr.
  Vldlr binds Dab1.
  Dab1 activates Pik3cb group (Pik3cb, Pik3ca, Pik3cd, Pik3r2, Pik3r3, Pik3r1).
  Pik3cb group activates Akt2 group (Akt2, Akt3, Akt1, 125363440 [AKT]).

[Genes]
  Pik3c3 (125363831): phosphatidylinositol 3-kinase catalytic subunit type 3 [K00914; EC 2.7.1.137]
  Pik3cb (125342393): phosphatidylinositol 4,5-bisphosphate 3-kinase catalytic subunit beta isoform [K00922; EC 2.7.1.153]
  Pik3ca (125351954): phosphatidylinositol 4,5-bisphosphate 3-kinase catalytic subunit alpha isoform [K00922; EC 2.7.1.153]
  Pik3cd (125354550): LOW QUALITY PROTEIN: phosphatidylinositol 4,5-bisphosphate 3-kinase catalytic subunit delta isoform [K00922; EC 2.7.1.153]
  Pik3r2 (125348916): phosphatidylinositol 3-kinase regulatory subunit beta [K02649]
  Pik3r3 (125355095): phosphatidylinositol 3-kinase regulatory subunit gamma [K02649]
  Pik3r1 (125367817): phosphatidylinositol 3-kinase regulatory subunit alpha isoform X1 [K02649]
  Prkca (125366443): LOW QUALITY PROTEIN: protein kinase C alpha type [K02677; EC 2.7.11.13]
  Psma1 (125361179): proteasome subunit alpha type-1 [K02725; EC 3.4.25.1]
  Psma2 (125346669): 20S proteasome subunit alpha 2 [K02726; EC 3.4.25.1]
  125352613: 20S proteasome subunit alpha 7 [K02727; EC 3.4.25.1]
  Psma3 (125362920): 20S proteasome subunit alpha 7 [K02727; EC 3.4.25.1]
  Psma4 (125368468): 20S proteasome subunit alpha 3 [K02728; EC 3.4.25.1]
  Psma5 (125364026): 20S proteasome subunit alpha 5 [K02729; EC 3.4.25.1]
  Psma6 (125363345): 20S proteasome subunit alpha 1 [K02730; EC 3.4.25.1]
  Psma7 (125353937): 20S proteasome subunit alpha 4 [K02731; EC 3.4.25.1]
  Psma8 (125363809): 20S proteasome subunit alpha 4 [K02731; EC 3.4.25.1]
  Psmb1 (125357509): 20S proteasome subunit beta 6 [K02732; EC 3.4.25.1]
  Psmb2 (125354904): 20S proteasome subunit beta 4 [K02734; EC 3.4.25.1]
  Psmb3 (125365983): 20S proteasome subunit beta 3 [K02735; EC 3.4.25.1]
  Psmb4 (125359791): 20S proteasome subunit beta 7 [K02736; EC 3.4.25.1]
  125344905: 20S proteasome subunit beta 5 [K02737; EC 3.4.25.1]
  Psmb5 (125363500): 20S proteasome subunit beta 5 [K02737; EC 3.4.25.1]
  Psmb6 (125366044): 20S proteasome subunit beta 1 [K02738; EC 3.4.25.1]
  Psmb7 (125348807): 20S proteasome subunit beta 2 [K02739; EC 3.4.25.1]
  Psmd2 (125352061): 26S proteasome regulatory subunit N1 [K03028]
  Psmd4 (125359079): 26S proteasome regulatory subunit N10 [K03029]
  Psmd14 (125350622): 26S proteasome non-ATPase regulatory subunit 14 [K03030]
  Psmd8 (125338627): 26S proteasome regulatory subunit N12 [K03031]
  Psmd1 (125350209): 26S proteasome regulatory subunit N2 [K03032]
  Psmd3 (125365656): 26S proteasome regulatory subunit N3 [K03033]
  Psmd12 (125366341): 26S proteasome regulatory subunit N5 [K03035]
  Psmd11 (125366087): 26S proteasome regulatory subunit N6 [K03036]
  Psmd6 (125358709): 26S proteasome regulatory subunit N7 [K03037]
  Psmd7 (125358229): 26S proteasome regulatory subunit N8 [K03038]
  Psmd13 (125362241): 26S proteasome regulatory subunit N9 [K03039]
  Psmc2 (125346925): 26S proteasome regulatory subunit T1 [K03061]
  125347281: 26S proteasome regulatory subunit T1 [K03061]
  Psmc1 (125362974): 26S proteasome regulatory subunit 4 [K03062]
  Psmc4 (125339016): 26S proteasome regulatory subunit T3 [K03063]
  125359367: 26S proteasome regulatory subunit T4 [K03064]
  Psmc6 (125363669): 26S proteasome regulatory subunit T4 [K03064]
  Psmc3 (125361913): 26S proteasome regulatory subunit T5 [K03065]
  Psmc5 (125365126): 26S proteasome regulatory subunit T6 [K03066]
  Tbpl1 (125357302): TATA box-binding protein-like 1 isoform X1 [K03120]
  Tbp (125357508): TATA-box-binding protein isoform X1 [K03120]
  Tbpl2 (125363066): TATA box-binding protein-like 2 [K03120]
  Gtf2b (125355373): transcription initiation factor IIB [K03124]
  Traf2 (125351527): TNF receptor-associated factor 2 [K03173; EC 2.3.2.27]
  Cacna1a (125348843): voltage-dependent P/Q-type calcium channel subunit alpha-1A [K04344]
  Map3k5 (125357320): mitogen-activated protein kinase kinase kinase 5 isoform X1 [K04426; EC 2.7.11.25]
  Mapk9 (125341845): mitogen-activated protein kinase 9 isoform X1 [K04440; EC 2.7.11.24]
  Mapk8 (125346549): mitogen-activated protein kinase 8 isoform X1 [K04440; EC 2.7.11.24]
  Mapk10 (125364712): mitogen-activated protein kinase 10 isoform X1 [K04440; EC 2.7.11.24]
  Akt2 (125338979): RAC-beta serine/threonine-protein kinase [K04456; EC 2.7.11.1]
  Akt3 (125359645): RAC-gamma serine/threonine-protein kinase isoform X1 [K04456; EC 2.7.11.1]
  125363440: RAC serine/threonine-protein kinase [K04456; EC 2.7.11.1]
  Akt1 (125363452): RAC-alpha serine/threonine-protein kinase [K04456; EC 2.7.11.1]
  Grm1 (125357375): metabotropic glutamate receptor 1 isoform X1 [K04603]
  Gnaq (125340416): guanine nucleotide-binding protein G(q) subunit alpha [K04634]
  Sp1 (125364008): transcription factor Sp1 isoform X1 [K04684]
  Kcnc3 (125338512): potassium voltage-gated channel subfamily C member 3 isoform X1 [K04889]
  Kcnd3 (125355397): potassium voltage-gated channel subfamily D member 3 [K04893]
  Itpr1 (125358763): inositol 1,4,5-trisphosphate receptor type 1 isoform X1 [K04958]
  Itpr2 (125342841): LOW QUALITY PROTEIN: inositol 1,4,5-trisphosphate receptor type 2 [K04959]
  Itpr3 (125352691): inositol 1,4,5-trisphosphate receptor type 3 [K04960]
  Ryr1 (125367916): ryanodine receptor 1 isoform X1 [K04961]
  Trpc3 (125341440): short transient receptor potential channel 3 isoform X1 [K04966]
  Gria1 (125342068): glutamate receptor 1 isoform X1 [K05197]
  Gria2 (125364392): glutamate receptor 2 isoform X1 [K05198]
  Gria3 (125343874): glutamate receptor 3 isoform X1 [K05199]
  Grin1 (125356476): glutamate receptor ionotropic, NMDA 1 isoform X1 [K05208]
  Grin2a (125340649): glutamate receptor ionotropic, NMDA 2A [K05209]
  Grin2b (125342738): glutamate receptor ionotropic, NMDA 2B [K05210]
  Grin2c (125366085): glutamate receptor ionotropic, NMDA 2C [K05211]
  Grin2d (125338675): glutamate receptor ionotropic, NMDA 2D [K05212]
  Grin3a (125346104): glutamate receptor ionotropic, NMDA 3A [K05213]
  Grin3b (125348522): glutamate receptor ionotropic, NMDA 3B [K05214]
  Slc1a6 (125348865): excitatory amino acid transporter 4 isoform X1 [K05617]
  Atp2a1 (125340337): P-type Ca2+ transporter type 2A [K05853; EC 7.2.2.10]
  Atp2a2 (125349127): P-type Ca2+ transporter type 2A [K05853; EC 7.2.2.10]
  Atp2a3 (125365398): P-type Ca2+ transporter type 2A [K05853; EC 7.2.2.10]
  Plcb2 (125340765): 1-phosphatidylinositol 4,5-bisphosphate phosphodiesterase beta-2 isoform X1 [K05858; EC 3.1.4.11]
  Plcb4 (125353265): 1-phosphatidylinositol 4,5-bisphosphate phosphodiesterase beta-4 isoform X1 [K05858; EC 3.1.4.11]
  Plcb1 (125353267): 1-phosphatidylinositol 4,5-bisphosphate phosphodiesterase beta-1 isoform X1 [K05858; EC 3.1.4.11]
  Plcb3 (125362680): 1-phosphatidylinositol 4,5-bisphosphate phosphodiesterase beta-3 isoform X1 [K05858; EC 3.1.4.11]
  Vdac1 (125341918): voltage-dependent anion-selective channel protein 1 [K05862]
  125358491: LOW QUALITY PROTEIN: voltage-dependent anion-selective channel protein 1-like [K05862]
  Slc25a4 (125339621): ADP/ATP translocase 1 [K05863]
  Slc25a31 (125341476): ADP/ATP translocase 4 [K05863]
  Slc25a5 (125343942): ADP/ATP translocase 2 [K05863]
  Rbpjl (125352392): LOW QUALITY PROTEIN: recombining binding protein suppressor of hairless-like protein [K06053]
  Rbpj (125365055): recombining binding protein suppressor of hairless isoform X1 [K06053]
  Reln (125346913): reelin [K06249; EC 3.4.21.-]
  Adrm1 (125353941): 26S proteasome regulatory subunit N13 [K06691]
  Psmd9 (125349159): 26S proteasome regulatory subunit N4 [K06693]
  Mtor (125354571): serine/threonine-protein kinase mTOR [K07203; EC 2.7.11.1]
  Nfya (125352607): nuclear transcription factor Y subunit alpha isoform X1 [K08064]
  Ulk2 (125366540): serine/threonine-protein kinase ULK2 isoform X1 [K08269; EC 2.7.11.1]
  Atg13 (125361396): autophagy-related protein 13 isoform X1 [K08331]
  Pik3r4 (125342477): phosphoinositide-3-kinase, regulatory subunit 4 [K08333; EC 2.7.11.1]
  Becn2 (125359877): beclin-2 [K08334]
  Becn1 (125366379): beclin-1 isoform X1 [K08334]
  Rora (125340997): nuclear receptor ROR-alpha isoform X1 [K08532]
  125340682: cytochrome c [K08738]
  125342686: cytochrome c [K08738]
  125343758: cytochrome c [K08738]
  125343937: cytochrome c [K08738]
  125346485: cytochrome c [K08738]
  125346688: cytochrome c [K08738]
  125346809: cytochrome c [K08738]
  125346839: cytochrome c [K08738]
  125349968: cytochrome c [K08738]
  125350033: cytochrome c [K08738]
  125352267: cytochrome c [K08738]
  125353077: cytochrome c [K08738]
  125353474: cytochrome c [K08738]
  125357681: cytochrome c [K08738]
  125363102: cytochrome c [K08738]
  125363274: cytochrome c [K08738]
  125365590: cytochrome c [K08738]
  125366846: cytochrome c [K08738]
  Ern1 (125366243): serine/threonine-protein kinase/endoribonuclease IRE1 isoform X1 [K08852; EC 2.7.11.1, 3.1.26.-]
  125358054: AFG3-like protein 1 isoform X1 [K08956; EC 3.4.24.-]
  Afg3l2 (125363861): AFG3-like protein 2 [K08956; EC 3.4.24.-]
  Xbp1 (125348985): LOW QUALITY PROTEIN: X-box-binding protein 1 [K09027]
  Myod1 (125361945): myoblast determination protein 1 [K09064]
  Ppif (125346512): peptidyl-prolyl cis-trans isomerase F, mitochondrial [K09565; EC 5.2.1.8]
  Sem1 (125347028): 26 proteasome complex subunit DSS1 [K10881]
  125360978: 26 proteasome complex subunit DSS1 [K10881]
  Kat5 (125361156): histone acetyltransferase KAT5 isoform X1 [K11304; EC 2.3.1.48]
  Atxn3 (125363143): ataxin-3 isoform X1 [K11863; EC 3.4.22.-]
  Nop56 (125353326): nucleolar protein 56 [K14564]
  125342990: LOW QUALITY PROTEIN: voltage-dependent anion-selective channel protein 2-like [K15040]
  Vdac2 (125346491): voltage-dependent anion-selective channel protein 2 [K15040]
  125359238: LOW QUALITY PROTEIN: voltage-dependent anion-selective channel protein 2-like [K15040]
  Vdac3 (125339434): voltage-dependent anion-selective channel protein 3 isoform X1 [K15041]
  125359898: voltage-dependent anion-selective channel protein 3-like [K15041]
  Pdyn (125353718): proenkephalin B (prodynorphin) [K15840]
  Opa1 (125351865): dynamin-like 120 kDa protein, mitochondrial isoform X1 [K17079; EC 3.6.5.5]
  Rb1cc1 (125361050): RB1-inducible coiled-coil protein 1 isoform X1 [K17589]
  Twnk (125346145): twinkle mtDNA helicase [K17680; EC 5.6.2.3]
  Atg14 (125363065): beclin 1-associated autophagy-related key regulator [K17889]
  Atg2a (125361645): LOW QUALITY PROTEIN: autophagy-related protein 2 homolog A [K17906]
  Atg2b (125363647): autophagy-related protein 2 homolog B [K17906]
  Wipi2 (125338960): WD repeat domain phosphoinositide-interacting protein 2 isoform X1 [K17908]
  Wipi1 (125366448): WD repeat domain phosphoinositide-interacting protein 1 isoform X1 [K17908]
  Pum1 (125354831): pumilio RNA-binding family [K17943]
  Pum2 (125356700): pumilio RNA-binding family [K17943]
  Ambra1 (125361394): activating molecule in BECN1-regulated autophagy protein 1 isoform X1 [K17985]
  Atxn10 (125357215): ataxin-10 [K19323]
  Bean1 (125358342): protein BEAN1 [K19324]
  Prkcb (125340531): protein kinase C beta type isoform X1 [K19662; EC 2.7.11.13]
  Prkcg (125338673): protein kinase C gamma type [K19663; EC 2.7.11.13]
  Atg101 (125364485): autophagy-related protein 101 [K19730]
  Vldlr (125346047): very low-density lipoprotein receptor [K20053]
  Dab1 (125355216): disabled homolog 1 [K20054]
  Cic (125339073): protein capicua homolog isoform X1 [K20225]
  Mcu (125346443): calcium uniporter protein, mitochondrial isoform X1 [K20858]
  Nrbf2 (125346368): nuclear receptor-binding factor 2 [K21246]
  Ulk1 (125349234): serine/threonine-protein kinase ULK1 isoform X1 [K21357; EC 2.7.11.1]
  Oma1 (125355217): metalloendopeptidase OMA1, mitochondrial [K23010; EC 3.4.24.-]
  Atxn1 (125352995): ataxin-1 [K23616]
  Atxn1l (125358215): ataxin-1 [K23616]
  Atxn2l (125341126): ataxin-2 [K23625]
  Atxn2 (125349121): ataxin-2 [K23625]
  Fgf14 (125348125): fibroblast growth factor 14 [K23920]
  Sptbn2 (125361274): spectrin beta chain, non-erythrocytic 2 isoform X1 [K23932]
